Organism: Drosophila hydei. Proteins placed by automatic annotation (unreviewed entries).

Member: aldose 1-epimerase (EC 5.1.3.3). Genes: LOC111596757 (A0A6J1LLR1), LOC111600460 (A0A6J1M2B7), LOC111600936 (A0A6J1M841), LOC111600995 (A0A6J2SWW9)
  alpha-D-glucose = beta-D-glucose [RHEA:10264]
  alpha-D-galactose = beta-D-galactose [RHEA:28675]
Member: hexokinase (EC 2.7.1.1); glucokinase (EC 2.7.1.2). Genes: LOC111600287 (A0A6J1LZR7), LOC111600285 (A0A6J1M5H5), LOC115482804 (A0A6J2SM22), LOC111600286 (A0A6J2SQT6)
  D-glucose + ATP = D-glucose 6-phosphate + ADP + H(+) [RHEA:17825]
  a D-hexose + ATP = a D-hexose 6-phosphate + ADP + H(+) [RHEA:22740]
  D-fructose + ATP = D-fructose 6-phosphate + ADP + H(+) [RHEA:16125]
Member: hexokinase (EC 2.7.1.1); glucokinase (EC 2.7.1.2). Genes: LOC111592364 (A0A6J1L5Y3), LOC111600284 (A0A6J1LVC2), LOC111600883 (A0A6J1M1Y0), LOC111600255 (A0A6J1M5D9)
  D-glucose + ATP = D-glucose 6-phosphate + ADP + H(+) [RHEA:17825]
  a D-hexose + ATP = a D-hexose 6-phosphate + ADP + H(+) [RHEA:22740]
  D-fructose + ATP = D-fructose 6-phosphate + ADP + H(+) [RHEA:16125]
  D-mannose + ATP = D-mannose 6-phosphate + ADP + H(+) [RHEA:11028]

Pathway: hexose metabolism (carbohydrate metabolism) in Drosophila hydei.
